Phosphatidylglycerol biosynthesis in Collichthys lucidus

Class: Phospholipid metabolism. Proteins placed by automatic annotation (unreviewed entries).

Sub-pathway: phosphatidylglycerol from CDP-diacylglycerol
Step 1 of 2: CDP-diacylglycerol--glycerol-3-phosphate 1-phosphatidyltransferase (EC 2.7.8.5). Genes: D9C73_023945 (A0A4U5VN03)
  a CDP-1,2-diacyl-sn-glycerol + sn-glycerol 3-phosphate = a 1,2-diacyl-sn-glycero-3-phospho-(1'-sn-glycero-3'-phosphate) + CMP + H(+) [RHEA:12593]
